A KEGG organism pathway
Organism: Candidate division WWE3 bacterium RAAC2_WWE3_1 (Prokaryotes > Bacteria > Bacteria incertae sedis > Bacteria candidate phyla)
Genes are placed on KEGG's reference pathway by orthology. The organism may not use every step.

Reactions
  D-Glucose 1-phosphate => dTDP-glucose. dTTP + D-Glucose 1-phosphate <=> Diphosphate + dTDP-glucose (R02328, EC 2.7.7.24). Catalysed by glucose-1-phosphate thymidylyltransferase: P147_WWE3C01G0125.
  dTDP-glucose => dTDP-4-oxo-6-deoxy-D-glucose. dTDP-glucose <=> dTDP-4-oxo-6-deoxy-D-glucose + H2O (R06513, EC 4.2.1.46). Catalysed by dTDP-glucose 4,6-dehydratase: P147_WWE3C01G0126.

The pathway described above: Acarbose and validamycin biosynthesis - Candidate division WWE3 bacterium RAAC2_WWE3_1
KEGG pathway wwe00525
Class: Metabolism > Biosynthesis of other secondary metabolites
